# Glucosinolate biosynthesis - Photobacterium piscicola
KEGG pathway ppil00966
Organism: Photobacterium piscicola (Prokaryotes > Bacteria > other Gammaproteobacteria > Photobacterium)
Projected from a reference pathway through KEGG orthologs, so not all of it need apply to this organism.
Only part of this genome's gene assignments is listed here.
Class: Metabolism > Biosynthesis of other secondary metabolites

## Reactions
- L-Leucine <=> 4-Methyl-2-oxopentanoate. L-Leucine + 2-Oxoglutarate <=> 4-Methyl-2-oxopentanoate + L-Glutamate (R01090, EC 2.6.1.42). Catalysed by branched-chain amino acid aminotransferase: ilvE (ACJZU6_01560).
- L-Valine <=> 3-Methyl-2-oxobutanoic acid. L-Valine + 2-Oxoglutarate <=> 3-Methyl-2-oxobutanoic acid + L-Glutamate (R01214, EC 2.6.1.42). Catalysed by branched-chain amino acid aminotransferase: ilvE.
- L-Isoleucine <=> (S)-3-Methyl-2-oxopentanoic acid. L-Isoleucine + 2-Oxoglutarate <=> (S)-3-Methyl-2-oxopentanoic acid + L-Glutamate (R02199, EC 2.6.1.42). Catalysed by branched-chain amino acid aminotransferase: ilvE.
- 2-(2'-Methylthio)ethylmalic acid <=> 3-(2'-Methylthio)ethylmalic acid (R08620, EC 4.2.1.170). Catalysed by 3-isopropylmalate/(R)-2-methylmalate dehydratase large subunit: leuC (ACJZU6_14380).
- 2-Oxo-5-methylthiopentanoic acid <=> Homomethionine. 2-Oxo-5-methylthiopentanoic acid + L-Amino acid <=> Homomethionine + 2-Oxo acid (R08622, EC 2.6.1.-). Catalysed by branched-chain amino acid aminotransferase: ilvE.
- 2-(3'-Methylthio)propylmalic acid <=> 3-(3'-Methylthio)propylmalic acid (R08624, EC 4.2.1.170). Catalysed by 3-isopropylmalate/(R)-2-methylmalate dehydratase large subunit: leuC.
- 2-Oxo-6-methylthiohexanoic acid <=> Dihomomethionine. 2-Oxo-6-methylthiohexanoic acid + L-Amino acid <=> Dihomomethionine + 2-Oxo acid (R08626, EC 2.6.1.-). Catalysed by branched-chain amino acid aminotransferase: ilvE.
- 2-(4'-Methylthio)butylmalic acid <=> 3-(4'-Methylthio)butylmalic acid (R08628, EC 4.2.1.170). Catalysed by 3-isopropylmalate/(R)-2-methylmalate dehydratase large subunit: leuC.
- 2-(5'-Methylthio)pentylmalic acid <=> 3-(5'-Methylthio)pentylmalic acid (R08634, EC 4.2.1.170). Catalysed by 3-isopropylmalate/(R)-2-methylmalate dehydratase large subunit: leuC.
- 2-(6'-Methylthio)hexylmalic acid <=> 3-(6'-Methylthio)hexylmalic acid (R08641, EC 4.2.1.170). Catalysed by 3-isopropylmalate/(R)-2-methylmalate dehydratase large subunit: leuC.
- 2-(7'-Methylthio)heptylmalic acid <=> 3-(7'-Methylthio)heptylmalic acid (R08645, EC 4.2.1.170). Catalysed by 3-isopropylmalate/(R)-2-methylmalate dehydratase large subunit: leuC.
